Polypeptide chain elongation in Spirosoma terrae

Class: Protein biosynthesis. Proteins placed by automatic annotation (unreviewed entries).

Other members. Genes: efp (GK108_01750, A0A6L9L431)
